Organism: Izhakiella capsodis. Proteins placed by automatic annotation (unreviewed entries).

Sub-pathway: (S)-tetrahydrodipicolinate from L-aspartate
Step 1 of 4: aspartate kinase (EC 2.7.2.4). Genes: SAMN05216516_103298 (A0A1I4X5N3)
  L-aspartate + ATP = 4-phospho-L-aspartate + ADP [RHEA:23776]
Step 1 of 4: aspartate kinase (EC 2.7.2.4); homoserine dehydrogenase (EC 1.1.1.3). Genes: SAMN05216516_103169 (A0A1I4X097), SAMN05216516_11198 (A0A1I5ACD4)
  L-aspartate + ATP = 4-phospho-L-aspartate + ADP [RHEA:23776]
  L-homoserine + NAD(+) = L-aspartate 4-semialdehyde + NADH + H(+) [RHEA:15757]
  L-homoserine + NADP(+) = L-aspartate 4-semialdehyde + NADPH + H(+) [RHEA:15761]
Step 2 of 4: aspartate-semialdehyde dehydrogenase (EC 1.2.1.11). Genes: asd (SAMN05216516_10783, A0A1I4YXU7)
  L-aspartate 4-semialdehyde + phosphate + NADP(+) = 4-phospho-L-aspartate + NADPH + H(+) [RHEA:24284]
Step 3 of 4: 4-hydroxy-tetrahydrodipicolinate synthase (EC 4.3.3.7). Genes: dapA (SAMN05216516_102481, A0A1I4WFG2)
  L-aspartate 4-semialdehyde + pyruvate = (2S,4S)-4-hydroxy-2,3,4,5-tetrahydrodipicolinate + H2O + H(+) [RHEA:34171]
Step 4 of 4: 4-hydroxy-tetrahydrodipicolinate reductase (EC 1.17.1.8). Genes: dapB (SAMN05216516_103153, A0A1I4WZX8)
  (S)-2,3,4,5-tetrahydrodipicolinate + NAD(+) + H2O = (2S,4S)-4-hydroxy-2,3,4,5-tetrahydrodipicolinate + NADH + H(+) [RHEA:35323]
  (S)-2,3,4,5-tetrahydrodipicolinate + NADP(+) + H2O = (2S,4S)-4-hydroxy-2,3,4,5-tetrahydrodipicolinate + NADPH + H(+) [RHEA:35331]

Sub-pathway: LL-2,6-diaminopimelate from (S)-tetrahydrodipicolinate (succinylase route)
Step 1 of 3: 2,3,4,5-tetrahydropyridine-2,6-dicarboxylate N-succinyltransferase (EC 2.3.1.117). Genes: dapD (SAMN05216516_10334, A0A1I4WRU5)
  (S)-2,3,4,5-tetrahydrodipicolinate + succinyl-CoA + H2O = (S)-2-succinylamino-6-oxoheptanedioate + CoA [RHEA:17325]
Step 2 of 3: succinyldiaminopimelate transaminase (EC 2.6.1.17); acetylornithine transaminase (EC 2.6.1.11). Genes: argD (SAMN05216516_107129, A0A1I4Z1F0)
  N-succinyl-(2S,6S)-2,6-diaminopimelate + 2-oxoglutarate = (S)-2-succinylamino-6-oxoheptanedioate + L-glutamate [RHEA:11960]
  N(2)-acetyl-L-ornithine + 2-oxoglutarate = N-acetyl-L-glutamate 5-semialdehyde + L-glutamate [RHEA:18049]
Step 3 of 3: succinyl-diaminopimelate desuccinylase (EC 3.5.1.18). Genes: dapE (SAMN05216516_102487, A0A1I4WI61)
  N-succinyl-(2S,6S)-2,6-diaminopimelate + H2O = (2S,6S)-2,6-diaminopimelate + succinate [RHEA:22608]

Sub-pathway: DL-2,6-diaminopimelate from LL-2,6-diaminopimelate
Step 1 of 1: diaminopimelate epimerase (EC 5.1.1.7). Genes: dapF (SAMN05216516_10942, A0A1I4ZMG4)
  (2S,6S)-2,6-diaminopimelate = meso-2,6-diaminopimelate [RHEA:15393]

Sub-pathway: L-lysine from DL-2,6-diaminopimelate
Step 1 of 1: diaminopimelate decarboxylase (EC 4.1.1.20). Genes: lysA (SAMN05216516_102274, A0A1I4W3M3)
  meso-2,6-diaminopimelate + H(+) = L-lysine + CO2 [RHEA:15101]

Pathway: L-lysine biosynthesis via DAP pathway (amino-acid biosynthesis) in Izhakiella capsodis.
